Glutathione metabolism in Xenorhabdus stockiae

Class: Sulfur metabolism. Proteins placed by automatic annotation (unreviewed entries).

Member: glutathione gamma-glutamate hydrolase (EC 3.4.19.13); gamma-glutamyltransferase (EC 2.3.2.2). Genes: Xsto_01281 (A0A2D0KSE0)
  an S-substituted glutathione + H2O = an S-substituted L-cysteinylglycine + L-glutamate [RHEA:59468]
  glutathione + H2O = L-cysteinylglycine + L-glutamate [RHEA:28807]
  an N-terminal (5-L-glutamyl)-[peptide] + an alpha-amino acid = 5-L-glutamyl amino acid + an N-terminal L-alpha-aminoacyl-[peptide] [RHEA:23904]
